A KEGG organism pathway
Organism: Bacillus carboniphilus (Prokaryotes > Bacteria > Bacilli > Bacillus)
Projected from a reference pathway through KEGG orthologs, so not all of it need apply to this organism.

## Reaction sequence 1
1) L-Valine <=> 3-Methyl-2-oxobutanoic acid. L-Valine + 2-Oxoglutarate <=> 3-Methyl-2-oxobutanoic acid + L-Glutamate (R01214, EC 2.6.1.42). Catalysed by branched-chain amino acid aminotransferase: ilvE (LC087_08510).
2) 3-Methyl-2-oxobutanoic acid => 2-Dehydropantoate. 5,10-Methylenetetrahydrofolate + 3-Methyl-2-oxobutanoic acid + H2O <=> Tetrahydrofolate + 2-Dehydropantoate (R01226, EC 2.1.2.11). Catalysed by 3-methyl-2-oxobutanoate hydroxymethyltransferase: panB (LC087_06145).
3) 2-Dehydropantoate <=> (R)-Pantoate. (R)-Pantoate + NADP+ <=> 2-Dehydropantoate + NADPH + H+ (R02472, EC 1.1.1.169). Catalysed by 2-dehydropantoate 2-reductase: LC087_05650, LC087_18600.
4) New starting compound: L-Aspartate => beta-Alanine. L-Aspartate <=> beta-Alanine + CO2 (R00489, EC 4.1.1.11). Catalysed by aspartate 1-decarboxylase: panD (LC087_06135).
5) (R)-Pantoate + beta-Alanine => Pantothenate. ATP + (R)-Pantoate + beta-Alanine <=> AMP + Diphosphate + Pantothenate (R02473, EC 6.3.2.1). Catalysed by pantoate--beta-alanine ligase: panC (LC087_06140).

## Further reactions
  D-4'-Phosphopantothenate => (R)-4'-Phosphopantothenoyl-L-cysteine. CTP + D-4'-Phosphopantothenate + L-Cysteine <=> CMP + Diphosphate + (R)-4'-Phosphopantothenoyl-L-cysteine (R04231, EC 6.3.2.5). Catalysed by phosphopantothenoylcysteine decarboxylase / phosphopantothenate---cysteine ligase: coaBC (LC087_05345).
  (R)-4'-Phosphopantothenoyl-L-cysteine => Pantetheine 4'-phosphate. (R)-4'-Phosphopantothenoyl-L-cysteine <=> Pantetheine 4'-phosphate + CO2 (R03269, EC 4.1.1.36). Catalysed by phosphopantothenoylcysteine decarboxylase / phosphopantothenate---cysteine ligase: coaBC.
  Pantetheine 4'-phosphate <=> Dephospho-CoA. ATP + Pantetheine 4'-phosphate <=> Diphosphate + Dephospho-CoA (R03035, EC 2.7.7.3). Catalysed by pantetheine-phosphate adenylyltransferase: coaD (LC087_05710).
  Pantothenate => D-4'-Phosphopantothenate. ATP + Pantothenate <=> ADP + D-4'-Phosphopantothenate (R03018, EC 2.7.1.33). Catalysed by type III pantothenate kinase: LC087_14150.
  3-Aminopropanal => beta-Alanine. 3-Aminopropanal + NAD+ + H2O <=> beta-Alanine + NADH + H+ (R00904, EC 1.2.1.3). Catalysed by aldehyde dehydrogenase (NAD+): LC087_10120.
  CoA + Apo-[acyl-carrier protein] => Acyl-carrier protein + Adenosine 3',5'-bisphosphate. CoA + Apo-[acyl-carrier protein] <=> Adenosine 3',5'-bisphosphate + Acyl-carrier protein (R01625, EC 2.7.8.7, 2.7.8.-). Catalysed by holo-[acyl-carrier protein] synthase: acpS (LC087_15480); 4'-phosphopantetheinyl transferase: LC087_06615.
  Pyruvate => (S)-2-Acetolactate. (S)-2-Acetolactate + CO2 <=> 2 Pyruvate (R00226, EC 2.2.1.6). Catalysed by acetolactate synthase I/III small subunit: ilvN (LC087_08500).
  (S)-2-Acetolactate => (R)-2,3-Dihydroxy-3-methylbutanoate. (R)-2,3-Dihydroxy-3-methylbutanoate + NADP+ <=> (S)-2-Acetolactate + NADPH + H+ (R04439, EC 1.1.1.86). Catalysed by ketol-acid reductoisomerase: ilvC (LC087_08495).
  (R)-2,3-Dihydroxy-3-methylbutanoate => 3-Methyl-2-oxobutanoic acid. (R)-2,3-Dihydroxy-3-methylbutanoate <=> 3-Methyl-2-oxobutanoic acid + H2O (R04441, EC 4.2.1.9). Catalysed by dihydroxy-acid dehydratase: ilvD (LC087_05920).
  Pantetheine => Pantetheine 4'-phosphate. ATP + Pantetheine <=> ADP + Pantetheine 4'-phosphate (R02971, EC 2.7.1.33). Catalysed by type III pantothenate kinase: LC087_14150.
  N-((R)-Pantothenoyl)-L-cysteine => (R)-4'-Phosphopantothenoyl-L-cysteine. ATP + N-((R)-Pantothenoyl)-L-cysteine <=> ADP + (R)-4'-Phosphopantothenoyl-L-cysteine (R04391, EC 2.7.1.33). Catalysed by type III pantothenate kinase: LC087_14150.

Name of this pathway: Pantothenate and CoA biosynthesis - Bacillus carboniphilus
KEGG pathway bcao00770
Class: Metabolism > Metabolism of cofactors and vitamins

## Modules complete in this genome
  Pantothenate biosynthesis, valine/L-aspartate => pantothenate (M00119)
